Organism: Mobiluncus curtisii ATCC 43063, genome GCF_000196535.1 (Actinomycetota); 2 of 3 orthologous groups of one pathway present.

- LipA, Lipoate synthase (COG0320; EC 2.8.1.8): HMPREF0573_RS00255 (WP_013188544.1, 344 aa)
- LipB, Lipoate-protein ligase B (COG0321; EC 2.3.1.181): HMPREF0573_RS00265 (WP_041797838.1, 228 aa)
Not found in this genome: LplA (COG0095)

Pathway or system: Lipoate biosynthesis.
